A KEGG organism pathway
Organism: Cotesia typhae (Eukaryotes > Animals > Insects > Hymenoptera)
Projected from a reference pathway through KEGG orthologs, so not all of it need apply to this organism.
Only part of this genome's gene assignments is listed here.

## Reaction sequence 1
1) Choline => Choline phosphate. ATP + Choline <=> ADP + Choline phosphate (R01021, EC 2.7.1.32). Catalysed by choline/ethanolamine kinase: 141526398.
2) Choline phosphate => CDP-choline. CTP + Choline phosphate <=> Diphosphate + CDP-choline (R01890, EC 2.7.7.15). Catalysed by choline-phosphate cytidylyltransferase: 141535801.
3) CDP-choline => Phosphatidylcholine. CDP-choline + 1,2-Diacyl-sn-glycerol <=> CMP + Phosphatidylcholine (R01321, EC 2.7.8.2). Catalysed by choline/ethanolamine phosphotransferase: Bbc (141533373).

## Reaction sequence 2
1) Ethanolamine => Ethanolamine phosphate. ATP + Ethanolamine <=> ADP + Ethanolamine phosphate (R01468, EC 2.7.1.82). Catalysed by ethanolamine kinase: Eas (141533591); choline/ethanolamine kinase: 141526398.
2) Ethanolamine phosphate => CDP-ethanolamine. CTP + Ethanolamine phosphate <=> Diphosphate + CDP-ethanolamine (R02038, EC 2.7.7.14). Catalysed by ethanolamine-phosphate cytidylyltransferase: Pect (141527074).
3) CDP-ethanolamine => Phosphatidylethanolamine. CDP-ethanolamine + 1,2-Diacyl-sn-glycerol <=> CMP + Phosphatidylethanolamine (R02057, EC 2.7.8.1). Catalysed by ethanolaminephosphotransferase: 141534934; choline/ethanolamine phosphotransferase: Bbc.

## Further reactions
Phosphatidate => CDP-diacylglycerol. CTP + Phosphatidate <=> Diphosphate + CDP-diacylglycerol (R01799, EC 2.7.7.41). Catalysed by phosphatidate cytidylyltransferase: Cds (141530152).
Choline => Acetylcholine. Acetyl-CoA + Choline <=> CoA + Acetylcholine (R01023, EC 2.3.1.6). Catalysed by choline O-acetyltransferase: Chat (141537442).
Acetylcholine => Choline. Acetylcholine + H2O <=> Choline + Acetate (R01026, EC 3.1.1.7). Catalysed by acetylcholinesterase: Ache-2 (141525266).
Phosphatidylcholine => Phosphatidate. Phosphatidylcholine + H2O <=> Phosphatidate + Choline (R01310, EC 3.1.4.4). Catalysed by phospholipase D1/2: Pld (141534783); phospholipase D3/4: 141528954.
Phosphatidate => 1,2-Diacyl-sn-glycerol. Phosphatidate + H2O <=> 1,2-Diacyl-sn-glycerol + Orthophosphate (R02239, EC 3.1.3.4). Catalysed by phospholipid phosphatase: Wun (141527266), 141536956; phosphatidate phosphatase LPIN: Lpin (141525020); diacylglycerol diphosphate phosphatase / phosphatidate phosphatase: 141533316.
1,2-Diacyl-sn-glycerol => Phosphatidate. ATP + 1,2-Diacyl-sn-glycerol <=> ADP + Phosphatidate (R02240, EC 2.7.1.107). Catalysed by diacylglycerol kinase (ATP): Rdga (141525139), Dgkepsilon (141527207), Dgk (141527910), 141530813, 141536277.
Phosphatidylcholine => 1-Acyl-sn-glycero-3-phosphocholine. Phosphatidylcholine + H2O <=> 1-Acyl-sn-glycero-3-phosphocholine + Fatty acid (R01315, EC 3.1.1.4). Catalysed by secretory phospholipase A2: Gxivspla2 (141526624), 141534170.
1-Acyl-sn-glycero-3-phosphocholine => Phosphatidylcholine. Acyl-CoA + 1-Acyl-sn-glycero-3-phosphocholine <=> CoA + Phosphatidylcholine (R01318, EC 2.3.1.23). Catalysed by lysophosphatidylcholine acyltransferase / lyso-PAF acetyltransferase: Lpcat (141538502); lysophospholipid acyltransferase 5: Nes (141532817).
1-Acyl-sn-glycero-3-phosphocholine => sn-Glycero-3-phosphocholine. 1-Acyl-sn-glycero-3-phosphocholine + H2O <=> sn-Glycero-3-phosphocholine + Fatty acid (R02746, EC 3.1.1.5). Catalysed by lysophospholipase III: 141538092; lysophospholipid hydrolase: Sws (141532200).
sn-Glycero-3-phosphocholine => sn-Glycerol 3-phosphate + Choline. sn-Glycero-3-phosphocholine + H2O <=> Choline + sn-Glycerol 3-phosphate (R01030, EC 3.1.4.2). Catalysed by glycerophosphocholine phosphodiesterase GPCPD1: 141533368.
sn-Glycerol 3-phosphate <=> Glycerone phosphate. sn-Glycerol 3-phosphate + NAD+ <=> Glycerone phosphate + NADH + H+ (R00842, EC 1.1.1.8). Catalysed by glycerol-3-phosphate dehydrogenase (NAD+): Gpdh1 (141524439), 141524440.
Glycerone phosphate => Acylglycerone phosphate. Acyl-CoA + Glycerone phosphate <=> CoA + Acylglycerone phosphate (R01013, EC 2.3.1.42). Catalysed by glyceronephosphate O-acyltransferase: Dhap-at (141533417).
1-Acyl-sn-glycerol 3-phosphate => Phosphatidate. Phosphatidate + CoA <=> 1-Acyl-sn-glycerol 3-phosphate + Acyl-CoA (R02241, EC 2.3.1.51). Catalysed by lysophosphatidate acyltransferase: Agpat1 (141536319), 141537033; lysocardiolipin and lysophospholipid acyltransferase: 141534275; lysophosphatidic acid acyltransferase / lysophosphatidylinositol acyltransferase: 141536245.
sn-Glycerol 3-phosphate <=> Glycerone phosphate. sn-Glycerol 3-phosphate + FAD <=> Glycerone phosphate + FADH2 (R00848, EC 1.1.5.3). Catalysed by glycerol-3-phosphate dehydrogenase: Gpo1 (141531221).
sn-Glycerol 3-phosphate => 1-Acyl-sn-glycerol 3-phosphate. sn-Glycerol 3-phosphate + Acyl-CoA <=> 1-Acyl-sn-glycerol 3-phosphate + CoA (R00851, EC 2.3.1.15). Catalysed by glycerol-3-phosphate O-acyltransferase 1/2: Mino (141533266); glycerol-3-phosphate O-acyltransferase 3/4: Gpat4 (141537299).
Phosphatidylcholine => Phosphatidylserine. Phosphatidylcholine + L-Serine <=> Phosphatidylserine + Choline (R07377). Catalysed by phosphatidylserine synthase 1: L(3)77cdf (141525272).
2-Acyl-sn-glycero-3-phosphocholine => sn-Glycero-3-phosphocholine. 2-Acyl-sn-glycero-3-phosphocholine + H2O <=> sn-Glycero-3-phosphocholine + Fatty acid (R02747, EC 3.1.1.5). Catalysed by lysophospholipase II: Apt1 (141530322); lysophospholipid hydrolase: Sws.
Phosphatidylethanolamine => Phosphatidate. Phosphatidylethanolamine + H2O <=> Ethanolamine + Phosphatidate (R02051, EC 3.1.4.4). Catalysed by phospholipase D1/2: Pld; phospholipase D3/4: 141528954.
Phosphatidylethanolamine => Ethanolamine phosphate + 1,2-Diacyl-sn-glycerol. Phosphatidylethanolamine + H2O <=> 1,2-Diacyl-sn-glycerol + Ethanolamine phosphate (R02052, EC 3.1.4.62). Catalysed by sphingomyelin synthase / ceramide phosphoethanolamine synthase / phosphatidylethanolamine phospholipase C: 141536896; ceramide phosphoethanolamine synthase / phosphatidylethanolamine phospholipase C: Smsr (141531753).
Ethanolamine phosphate => Acetaldehyde. Ethanolamine phosphate + H2O <=> Acetaldehyde + Ammonia + Orthophosphate (R00748, EC 4.2.3.2). Catalysed by ethanolamine-phosphate phospho-lyase: 141530896.
Phosphatidylethanolamine => 1-Acyl-sn-glycero-3-phosphoethanolamine. Phosphatidylethanolamine + H2O <=> 1-Acyl-sn-glycero-3-phosphoethanolamine + Fatty acid (R02053, EC 3.1.1.4). Catalysed by secretory phospholipase A2: Gxivspla2, 141534170.
1-Acyl-sn-glycero-3-phosphoethanolamine => sn-Glycero-3-phosphoethanolamine. 1-Acyl-sn-glycero-3-phosphoethanolamine + H2O <=> Fatty acid + sn-Glycero-3-phosphoethanolamine (R03416, EC 3.1.1.5). Catalysed by lysophospholipid hydrolase: Sws.
sn-Glycero-3-phosphoethanolamine => Ethanolamine + sn-Glycerol 3-phosphate. sn-Glycero-3-phosphoethanolamine + H2O <=> Ethanolamine + sn-Glycerol 3-phosphate (R01470, EC 3.1.4.2). Catalysed by glycerophosphocholine phosphodiesterase GPCPD1: 141533368.
1-Acyl-sn-glycero-3-phosphoethanolamine => Phosphatidylethanolamine. Phosphatidylethanolamine + CoA <=> 1-Acyl-sn-glycero-3-phosphoethanolamine + Acyl-CoA (R04480, EC 2.3.1.23). Catalysed by lysophospholipid acyltransferase 5: Nes.
2-Acyl-sn-glycero-3-phosphoethanolamine => sn-Glycero-3-phosphoethanolamine. 2-Acyl-sn-glycero-3-phosphoethanolamine + H2O <=> Fatty acid + sn-Glycero-3-phosphoethanolamine (R03417, EC 3.1.1.5). Catalysed by lysophospholipase II: Apt1; lysophospholipid hydrolase: Sws.
CDP-diacylglycerol => Phosphatidylglycerophosphate. CDP-diacylglycerol + sn-Glycerol 3-phosphate <=> CMP + Phosphatidylglycerophosphate (R01801, EC 2.7.8.5). Catalysed by CDP-diacylglycerol---glycerol-3-phosphate 3-phosphatidyltransferase: Pgs1 (141527488).
CDP-diacylglycerol + Phosphatidylglycerol => Cardiolipin. Phosphatidylglycerol + CDP-diacylglycerol <=> Cardiolipin + CMP (R02030, EC 2.7.8.41). Catalysed by cardiolipin synthase (CMP-forming): Cls (141531415).
Monolysocardiolipin => Cardiolipin. Acyl-CoA + Monolysocardiolipin <=> CoA + Cardiolipin (R09037, EC 2.3.1.-). Catalysed by monolysocardiolipin acyltransferase: Taz (141524629); lysocardiolipin and lysophospholipid acyltransferase: 141534275.
CDP-diacylglycerol => 1-Phosphatidyl-D-myo-inositol. CDP-diacylglycerol + myo-Inositol <=> CMP + 1-Phosphatidyl-D-myo-inositol (R01802, EC 2.7.8.11). Catalysed by CDP-diacylglycerol--inositol 3-phosphatidyltransferase: Pis (141537418).
1-Acylglycerophosphoinositol => 1-Phosphatidyl-D-myo-inositol. Acyl-CoA + 1-Acylglycerophosphoinositol <=> CoA + 1-Phosphatidyl-D-myo-inositol (R09034, EC 2.3.1.-). Catalysed by lysocardiolipin and lysophospholipid acyltransferase: 141534275; lysophospholipid acyltransferase 7: Frj (141526963); lysophosphatidic acid acyltransferase / lysophosphatidylinositol acyltransferase: 141536245.
1-Acyl-sn-glycero-3-phosphoserine => Phosphatidylserine. Acyl-CoA + 1-Acyl-sn-glycero-3-phosphoserine <=> CoA + Phosphatidylserine (R09035, EC 2.3.1.-). Catalysed by lysophospholipid acyltransferase 5: Nes.
1-Acyl-sn-glycero-3-phosphoglycerol => Phosphatidylglycerol. Acyl-CoA + 1-Acyl-sn-glycero-3-phosphoglycerol <=> CoA + Phosphatidylglycerol (R09036, EC 2.3.1.-). Catalysed by lysophosphatidylcholine acyltransferase / lyso-PAF acetyltransferase: Lpcat; lysocardiolipin and lysophospholipid acyltransferase: 141534275; lysophosphatidylglycerol acyltransferase 1: 141535375.

This pathway is Glycerophospholipid metabolism - Cotesia typhae.
KEGG pathway ctyp00564
Class: Metabolism > Lipid metabolism

## Modules complete in this genome
Phosphatidylcholine (PC) biosynthesis, choline => PC (M00090)
Phosphatidylethanolamine (PE) biosynthesis, ethanolamine => PE (M00092)
